Organism: Manihot esculenta
Source: PlantRegMap
Method: promoter scan with the factor's binding motif, no further support

Genes with the motif in their promoter (348):
Manes.10G102400, Manes.12G136000, Manes.13G087800, Manes.08G075600, Manes.02G095000, Manes.02G037200, Manes.03G167800, Manes.02G074900, Manes.01G005200, Manes.01G215800, Manes.04G101500, Manes.03G204200, Manes.15G151200, Manes.01G233500, Manes.15G184500, Manes.15G058900, Manes.07G068800, Manes.18G042300, Manes.05G025000, Manes.15G139500, Manes.05G182700, Manes.04G165900, Manes.04G147300, Manes.09G143200, Manes.17G090000,
Manes.14G166300, Manes.01G023900, Manes.01G129900, Manes.14G043100, Manes.11G043700, Manes.06G041800, Manes.S045400, Manes.11G116000, Manes.04G039600, Manes.14G022900, Manes.09G107700, Manes.S024200, Manes.07G108900, Manes.01G247600, Manes.08G052400, Manes.13G103200, Manes.03G002800, Manes.13G124300, Manes.10G101700, Manes.04G046900, Manes.S048200, Manes.01G141000, Manes.12G088300, Manes.01G112400, Manes.10G127900,
Manes.18G014300, Manes.03G157200, Manes.01G092300, Manes.09G158500, Manes.08G023700, Manes.03G047900, Manes.05G011200, Manes.06G021000, Manes.01G163000, Manes.10G032700, Manes.02G011100, Manes.05G028400, Manes.15G023300, Manes.14G042900, Manes.14G037400, Manes.02G107000, Manes.01G253400, Manes.02G087400, Manes.10G053100, Manes.02G110500, Manes.03G034000, Manes.14G023000, Manes.07G095300, Manes.08G160900, Manes.12G025200,
Manes.12G027500, Manes.15G012600, Manes.01G043600, Manes.05G120700, Manes.S016200, Manes.05G178800, Manes.06G023700, Manes.04G049600, Manes.09G110800, Manes.14G093600, Manes.01G179900, Manes.02G183800, Manes.02G056300, Manes.06G108800, Manes.15G030700, Manes.15G018500, Manes.15G019300, Manes.12G083900, Manes.15G016600, Manes.S034100, Manes.09G152000, Manes.15G092500, Manes.11G146700, Manes.07G108000, Manes.16G059200,
Manes.02G024500, Manes.03G198200, Manes.08G012000, Manes.17G032100, Manes.01G073400, Manes.17G083500, Manes.06G082700, Manes.05G031400, Manes.01G171900, Manes.S022700, Manes.08G051100, Manes.16G009400, Manes.13G026600, Manes.02G083700, Manes.15G120800, Manes.02G154400, Manes.15G025400, Manes.15G060200, Manes.02G208100, Manes.13G155500, Manes.02G094100, Manes.17G053900, Manes.10G119600, Manes.11G009200, Manes.13G031100,
Manes.11G139700, Manes.05G164600, Manes.17G096700, Manes.05G011100, Manes.17G080400, Manes.17G086300, Manes.S105800, Manes.14G166400, Manes.12G008100, Manes.08G054000, Manes.05G203600, Manes.11G023200, Manes.01G068400, Manes.S105200, Manes.08G169700, Manes.02G054500, Manes.15G143400, Manes.17G071500, Manes.09G182200, Manes.10G065000, Manes.05G185700, Manes.07G025300, Manes.03G013600, Manes.03G081700, Manes.18G033700,
Manes.18G140700, Manes.15G045700, Manes.15G046500, Manes.01G153900, Manes.05G043100, Manes.13G132500, Manes.07G138700, Manes.11G036100, Manes.02G002100, Manes.08G105100, Manes.01G268000, Manes.18G136500, Manes.01G083700, Manes.18G125400, Manes.05G180400, Manes.01G051100, Manes.03G166200, Manes.06G133900, Manes.03G134200, Manes.03G147000, Manes.01G164600, Manes.01G032400, Manes.05G099200, Manes.02G075800, Manes.01G115900,
Manes.10G005900, Manes.06G090900, Manes.01G113400, Manes.01G133600, Manes.15G133600, Manes.14G167200, Manes.17G033500, Manes.02G017000, Manes.14G088800, Manes.16G020000, Manes.01G091000, Manes.02G071400, Manes.15G150600, Manes.12G112200, Manes.09G115400, Manes.15G093600, Manes.16G101000, Manes.06G012300, Manes.11G069200, Manes.16G133100, Manes.07G116900, Manes.S042900, Manes.14G046600, Manes.S013800, Manes.06G156100,
Manes.04G024600, Manes.14G027000, Manes.18G007300, Manes.02G113400, Manes.02G077800, Manes.05G168400, Manes.15G121100, Manes.09G025400, Manes.16G102300, Manes.06G135100, Manes.08G114000, Manes.15G119000, Manes.02G083400, Manes.08G126500, Manes.07G002000, Manes.10G054700, Manes.09G044500, Manes.07G012800, Manes.08G148900, Manes.17G077000, Manes.17G056900, Manes.11G061000, Manes.03G022000, Manes.16G125100, Manes.01G125300,
Manes.04G122700, Manes.03G029200, Manes.18G103800, Manes.14G072300, Manes.06G169200, Manes.03G134100, Manes.08G141800, Manes.05G119900, Manes.12G049300, Manes.15G176900, Manes.13G107500, Manes.05G038800, Manes.01G114400, Manes.07G088800, Manes.02G204800, Manes.03G126300, Manes.11G080400, Manes.06G092800, Manes.10G134200, Manes.05G093100, Manes.10G134400, Manes.05G008400, Manes.11G048900, Manes.13G058700, Manes.14G043000,
Manes.04G132200, Manes.01G039300, Manes.04G150500, Manes.15G139100, Manes.13G050400, Manes.02G203300, Manes.13G024700, Manes.14G172900, Manes.10G003000, Manes.15G079200, Manes.10G034200, Manes.09G102800, Manes.14G161200, Manes.S058300, Manes.18G042400, Manes.01G233900, Manes.06G037100, Manes.02G192700, Manes.16G119000, Manes.08G136600, Manes.01G130800, Manes.09G057500, Manes.03G189200, Manes.10G127500, Manes.04G016500,
Manes.06G061500, Manes.10G053800, Manes.03G126200, Manes.05G082300, Manes.09G009500, Manes.12G024600, Manes.06G076500, Manes.11G146800, Manes.11G004300, Manes.02G021300, Manes.14G071200, Manes.05G178100, Manes.02G022900, Manes.05G182600, Manes.09G040500, Manes.08G085000, Manes.01G064700, Manes.15G044400, Manes.06G056500, Manes.07G077200, Manes.04G076300, Manes.05G203000, Manes.05G027700, Manes.02G210600, Manes.06G146100,
Manes.04G006000, Manes.02G059400, Manes.01G246700, Manes.05G057600, Manes.09G158100, Manes.01G274600, Manes.14G068800, Manes.17G021800, Manes.15G016900, Manes.01G141300, Manes.05G032500, Manes.01G130700, Manes.13G064500, Manes.15G025500, Manes.05G070600, Manes.07G034300, Manes.11G021800, Manes.15G081900, Manes.07G046200, Manes.02G094000, Manes.04G049200, Manes.08G163000, Manes.02G112300, Manes.15G067200, Manes.11G000600,
Manes.08G089100, Manes.12G143600, Manes.03G092000, Manes.S042800, Manes.14G164900, Manes.10G082700, Manes.06G010700, Manes.11G008600, Manes.02G141200, Manes.09G157400, Manes.05G152200, Manes.15G125900, Manes.14G115500, Manes.05G194100, Manes.04G024100, Manes.15G031200, Manes.10G103100, Manes.15G038000, Manes.08G101900, Manes.01G211900, Manes.06G142900, Manes.09G027900, Manes.12G120700

Regulon: Manes.17G066200 targets
